1-deoxy-D-xylulose 5-phosphate biosynthesis in Paenibacillus agaridevorans

Class: Metabolic intermediate biosynthesis. Proteins placed by automatic annotation (unreviewed entries).

Sub-pathway: 1-deoxy-D-xylulose 5-phosphate from D-glyceraldehyde 3-phosphate and pyruvate
Step 1 of 1: 1-deoxy-D-xylulose-5-phosphate synthase (EC 2.2.1.7). Genes: dxs (PAT3040_06978, A0A2R5F013)
  D-glyceraldehyde 3-phosphate + pyruvate + H(+) = 1-deoxy-D-xylulose 5-phosphate + CO2 [RHEA:12605]
